A KEGG organism pathway
Organism: Firmicutes bacterium ASF500 (Prokaryotes > Bacteria > other Bacillota > unclassified Bacillota)
The steps and any description are KEGG's general ones. This genome's genes are matched to them by orthology.
Only part of this genome's gene assignments is listed here.

Interactions and regulation (reference wiring, genes placed by orthology)
- iscS activates thiI.

Genes
- mnmA (N510_002739): tRNA-uridine 2-sulfurtransferase [K00566; EC 2.8.1.13]
- thiI (N510_000476): tRNA uracil 4-sulfurtransferase [K03151; EC 2.8.1.4]
- moaC (N510_002977): cyclic pyranopterin monophosphate synthase [K03637; EC 4.6.1.17]
- moaA_5 (N510_002976): GTP 3',8-cyclase [K03639; EC 4.1.99.22]
- mog (N510_002983): molybdopterin adenylyltransferase [K03831; EC 2.7.7.75]
- iscS (N510_000670): cysteine desulfurase [K04487; EC 2.8.1.7]

Name of this pathway: Sulfur relay system - Firmicutes bacterium ASF500
KEGG pathway fbs04122
Class: Genetic Information Processing > Folding, sorting and degradation

Ubiquitin and ubiquitin-like proteins (Ubls) are signalling messengers that control many cellular functions, such as cell proliferation, apoptosis, and DNA repair. It is suggested that Ub-protein modification evolved from prokaryotic sulfurtransfer systems. Molybdenum cofactor (Moco) and thiamin are sulfur-containing cofactors whose biosynthesis includes a key sulfur transfer step that uses unique sulfur carrier proteins, MoaD and ThiS. Ubiquitin, MoaD, and ThiS are all structurally related proteins whose C-termini are activated through adenylation by homologous E1-like enzymes. s2T biosynthesis may share similar chemistry with Moco and thiamin synthesis. In Saccharomyces cerevisiae, Urm1 and Uba4 function as part of a ubl protein conjugation system, though they have sequence homology to bacterial sulfur-transfer enzymes and the ability to function in sulfur transfer.
